A KEGG organism pathway
Organism: Phocoena sinus (vaquita) (Eukaryotes > Animals > Mammals > Artiodactyla)
Derived from the reference map by orthology, which does not show that the pathway is active here.

Interactions and regulation (reference wiring, genes placed by orthology):
* Key: -> activation, -| inhibition, => induced expression, =| repressed expression, --- binding, -+- dissociation, ..> indirect effect, -/- lost interaction, ... state change.
* SEC13/SEC31B/SEC31A --- SEC23B group (SEC23B, SEC23A, SEC24C, SEC24A, SEC24B, SEC24D); SAR1A/SAR1B
* PREB -> SAR1A/SAR1B
* ERO1A/ERO1B -> P4HB group (P4HB, PDIA4, PDIA6, ERP29, TXNDC5)
* BCAP31 --- the complex of SSR1/SSR2/SSR4 + SEC61A2 group (SEC61A2, SEC61A1, SEC61B, 116759185 [SEC61A], 116740748 [SEC61G], 116755889 [SEC61G])
* SVIP/116762359 [SVIP] -| UBXN4 group (UBXN4, UBXN1, UBXN2A, UBXN6, UBXN8, NSFL1C, 116756769 [UBXN2A]); NPLOC4
* SVIP/116762359 [SVIP] --- VCP
* UBXN4 group --- VCP
* NPLOC4 --- VCP; UFD1
* EIF2AK3 phosphorylates EIF2S1
* EIF2AK3 -> NFE2L2
* EIF2S1 -> ATF4
* ATF4 -> DDIT3; PPP1R15A
* PPP1R15A -| EIF2S1 (dephosphorylation)
* DDIT3 -| BCL2
* NFE2L2 -> DDIT3
* WFS1 -| ATF6/ATF6B
* ATF6/ATF6B -> DDIT3
* ERN1 -> TRAF2; XBP1
* TRAF2 -> MAP3K5
* MAP3K5 -> MAP2K7
* MAP2K7 -> MAPK8/MAPK9/MAPK10
* XBP1 -> DDIT3
* BCL2 -| BAX/BAK1
* BAX/BAK1 -> CAPN1/CAPN2

Genes:
* 116758629: dolichyl-diphosphooligosaccharide---protein glycosyltransferase subunit 4 [K00730]
* OST4 (116764261): dolichyl-diphosphooligosaccharide---protein glycosyltransferase subunit 4 [K00730]
* MOGS (116764325): mannosyl-oligosaccharide glucosidase [K01228; EC 3.2.1.106]
* MAN1C1 (116748750): mannosyl-oligosaccharide 1,2-alpha-mannosidase IC [K01230; EC 3.2.1.113]
* MAN1A2 (116755049): mannosyl-oligosaccharide 1,2-alpha-mannosidase IB isoform X1 [K01230; EC 3.2.1.113]
* MAN1A1 (116763343): mannosyl-oligosaccharide 1,2-alpha-mannosidase IA isoform X1 [K01230; EC 3.2.1.113]
* CAPN1 (116757708): LOW QUALITY PROTEIN: calpain-1 catalytic subunit [K01367; EC 3.4.22.52]
* NGLY1 (116753004): peptide-N(4)-(N-acetyl-beta- glucosaminyl)asparagine amidase isoform X1 [K01456; EC 3.5.1.52]
* BAX (116744670): apoptosis regulator BAX isoform X1 [K02159]
* BCL2 (116738931): apoptosis regulator Bcl-2 isoform X1 [K02161]
* SKP1 (116752165): S-phase kinase-associated protein 1 [K03094]
* 116762631: S-phase kinase-associated protein 1-like [K03094]
* TRAF2 (116755387): TNF receptor-associated factor 2 [K03173; EC 2.3.2.27]
* EIF2S1 (116748072): eukaryotic translation initiation factor 2 subunit 1 [K03237]
* 116748015: LOW QUALITY PROTEIN: heat shock cognate 71 kDa protein-like [K03283]
* 116748530: LOW QUALITY PROTEIN: heat shock cognate 71 kDa protein-like [K03283]
* 116756610: LOW QUALITY PROTEIN: heat shock cognate 71 kDa protein-like [K03283]
* HSPA8 (116757444): heat shock cognate 71 kDa protein isoform X1 [K03283]
* HSPA6 (116758770): LOW QUALITY PROTEIN: heat shock 70 kDa protein 6 [K03283]
* HSPA1L (116762072): heat shock 70 kDa protein 1-like [K03283]
* HSPA1B (116762073): heat shock 70 kDa protein 1B [K03283]
* 116762074: heat shock 70 kDa protein 1B [K03283]
* CUL1 (116759055): cullin-1 isoform X1 [K03347]
* 116759317: cullin 1 [K03347]
* CAPN2 (116740338): calpain-2 catalytic subunit [K03853; EC 3.4.22.53]
* 116749210: E3 ubiquitin-protein ligase RBX1-like [K03868; EC 2.3.2.32]
* RBX1 (116760644): E3 ubiquitin-protein ligase RBX1 isoform X1 [K03868; EC 2.3.2.32]
* HSP90AA1 (116749262): heat shock protein HSP 90-alpha [K04079]
* 116750427: LOW QUALITY PROTEIN: heat shock protein HSP 90-beta-like [K04079]
* HSP90AB1 (116761650): heat shock protein HSP 90-beta isoform X1 [K04079]
* ATF4 (116761029): cyclic AMP-dependent transcription factor ATF-4 isoform X1 [K04374]
* MAP3K5 (116763459): mitogen-activated protein kinase kinase kinase 5 isoform X1 [K04426; EC 2.7.11.25]
* MAP2K7 (116750630): dual specificity mitogen-activated protein kinase kinase 7 isoform X1 [K04431; EC 2.7.12.2]
* MAPK8 (116741257): mitogen-activated protein kinase 8 isoform X1 [K04440; EC 2.7.11.24]
* MAPK9 (116751302): mitogen-activated protein kinase 9 isoform X1 [K04440; EC 2.7.11.24]
* MAPK10 (116754735): mitogen-activated protein kinase 10 isoform X1 [K04440; EC 2.7.11.24]
* DDIT3 (116760113): DNA damage-inducible transcript 3 protein [K04452]
* UBQLN2 (116747954): ubiquilin [K04523]
* UBQLN1 (116755140): ubiquilin [K04523]
* UBQLN3 (116758639): ubiquilin [K04523]
* UBQLN4 (116762456): ubiquilin [K04523]
* UBE2J2 (116753481): ubiquitin-conjugating enzyme E2 J2 isoform X1 [K04554; EC 2.3.2.23]
* UBE2G2 (116753129): ubiquitin-conjugating enzyme E2 G2 isoform X1 [K04555; EC 2.3.2.23]
* PRKN (116763621): E3 ubiquitin-protein ligase parkin isoform X1 [K04556; EC 2.3.2.31]
* SSR4 (116747518): translocon-associated protein subunit delta [K04571]
* GANAB (116757902): neutral alpha-glucosidase AB isoform X1 [K05546; EC 3.2.1.207]
* NFE2L2 (116756972): nuclear factor erythroid 2-related factor 2 isoform X1 [K05638]
* UBE2D1 (116741850): ubiquitin-conjugating enzyme E2 D1 [K06689; EC 2.3.2.23]
* 116747040: LOW QUALITY PROTEIN: ubiquitin-conjugating enzyme E2 D3-like [K06689; EC 2.3.2.23]
* 116747043: LOW QUALITY PROTEIN: ubiquitin-conjugating enzyme E2 D3-like [K06689; EC 2.3.2.23]
* UBE2D2 (116750966): ubiquitin-conjugating enzyme E2 D2 [K06689; EC 2.3.2.23]
* UBE2D3 (116754160): ubiquitin-conjugating enzyme E2 D3 [K06689; EC 2.3.2.23]
* STT3A (116757607): dolichyl-diphosphooligosaccharide--protein glycosyltransferase subunit STT3A isoform X1 [K07151; EC 2.4.99.18]
* STT3B (116761861): dolichyl-diphosphooligosaccharide--protein glycosyltransferase subunit STT3B isoform X1 [K07151; EC 2.4.99.18]
* 116740748: protein transport protein Sec61 subunit gamma-like [K07342]
* 116755889: protein transport protein Sec61 subunit gamma-like [K07342]
* MBTPS2 (116747392): membrane-bound transcription factor site-2 protease isoform X1 [K07765; EC 3.4.24.85]
* SAR1A (116741501): GTP-binding protein SAR1a isoform X1 [K07953; EC 3.6.5.-]
* SAR1B (116751736): GTP-binding protein SAR1b isoform X1 [K07953; EC 3.6.5.-]
* CANX (116750820): calnexin [K08054]
* PDIA3 (116749438): protein disulfide-isomerase A3 isoform X1 [K08056; EC 5.3.4.1]
* CALR (116751979): calreticulin isoform X1 [K08057]
* PRKCSH (116751551): protein kinase C substrate 80K-H [K08288]
* MBTPS1 (116743954): LOW QUALITY PROTEIN: membrane-bound transcription factor site-1 protease [K08653; EC 3.4.21.112]
* ERN1 (116745555): serine/threonine-protein kinase/endoribonuclease IRE1 isoform X1 [K08852; EC 2.7.11.1, 3.1.26.-]
* EIF2AK3 (116764185): eukaryotic translation initiation factor 2-alpha kinase 3 isoform X1 [K08860; EC 2.7.11.1]
* XBP1 (116738813): LOW QUALITY PROTEIN: X-box-binding protein 1 [K09027]
* ATF6B (116762930): LOW QUALITY PROTEIN: cyclic AMP-dependent transcription factor ATF-6 beta [K09049]
* ATF6 (116757685): cyclic AMP-dependent transcription factor ATF-6 alpha [K09054]
* SEC61B (116755850): protein transport protein SEC61 subunit beta [K09481]
* HSPH1 (116742910): heat shock protein 110kDa [K09485]
* HSPA4L (116754348): heat shock protein 110kDa [K09485]
* HYOU1 (116758727): hypoxia up-regulated 1 [K09486]
* HSP90B1 (116760340): LOW QUALITY PROTEIN: endoplasmin [K09487]
* HSPA5 (116755275): endoplasmic reticulum chaperone BiP isoform X1 [K09490; EC 5.6.1.10]
* DNAJA1 (116755261): DnaJ homolog subfamily A member 1 [K09502]
* 116759513: DnaJ homolog subfamily A member 1 [K09502]
* DNAJA2 (116744251): DnaJ homolog subfamily A member 2 [K09503]
* DNAJB1 (116751801): DnaJ homolog subfamily B member 1 [K09507]
* DNAJB2 (116756907): DnaJ homolog subfamily B member 2 [K09508]
* DNAJB11 (116753462): DnaJ homolog subfamily B member 11 [K09517]
* DNAJB12 (116741615): DnaJ homolog subfamily B member 12 [K09518]
* DNAJC1 (116748924): DnaJ homolog subfamily C member 1 [K09521]
* DNAJC3 (116743043): DnaJ homolog subfamily C member 3 [K09523]
* DNAJC5 (116739911): DnaJ homolog subfamily C member 5 [K09525]
* DNAJC5B (116742414): DnaJ homolog subfamily C member 5 [K09525]
* DNAJC5G (116763989): DnaJ homolog subfamily C member 5 [K09525]
* DNAJC10 (116756550): DnaJ homolog subfamily C member 10 [K09530; EC 1.8.4.-]
* SEC63 (116763305): translocation protein SEC63 [K09540]
* CRYAA (116753133): crystallin, alpha A [K09541]
* CRYAB (116758646): alpha-crystallin B chain [K09542]
* BAG1 (116755358): BCL2-associated athanogene 1 [K09555]
* BAG2 (116761656): BCL2-associated athanogene 2 [K09556]
* STUB1 (116740187): E3 ubiquitin-protein ligase CHIP [K09561; EC 2.3.2.27]
* HSPBP1 (116743822): hsp70-interacting protein [K09562]
* P4HB (116745871): protein disulfide-isomerase isoform X1 [K09580; EC 5.3.4.1]
* PDIA4 (116759112): protein disulfide-isomerase A4 isoform X1 [K09582; EC 5.3.4.1]
* PDIA6 (116764192): protein disulfide-isomerase A6 [K09584; EC 5.3.4.1]
* ERP29 (116738721): endoplasmic reticulum protein 29 [K09586]
* LMAN1 (116738884): lectin, mannose-binding 1 [K10080]
* LMAN1L (116748555): lectin, mannose-binding 1-like [K10081]
* LMAN2 (116751913): lectin, mannose-binding 2 [K10082]
* EDEM1 (116761878): ER degradation enhancer, mannosidase alpha-like 1 [K10084]
* EDEM2 (116740665): ER degradation enhancer, mannosidase alpha-like 2 [K10085]
* EDEM3 (116757827): ER degradation enhancer, mannosidase alpha-like 3 [K10086]
* OS9 (116760609): protein OS-9 [K10088]
* FBXO2 (116755206): F-box only protein 2 [K10099]
* FBXO6 (116755211): F-box protein 6 [K10100]
* UBE2G1 (116745575): ubiquitin-conjugating enzyme E2 G1 [K10575; EC 2.3.2.23]
* UBE2J1 (116763560): ubiquitin-conjugating enzyme E2 J1 [K10578; EC 2.3.2.23]
* UBE4B (116754185): ubiquitin conjugation factor E4 B isoform X1 [K10597; EC 2.3.2.27]
* SYVN1 (116758814): E3 ubiquitin-protein ligase synoviolin isoform X1 [K10601; EC 2.3.2.27]
* AMFR (116744138): E3 ubiquitin-protein ligase AMFR [K10636; EC 2.3.2.36]
* MARCHF6 (116750711): E3 ubiquitin-protein ligase MARCH6 isoform X1 [K10661; EC 2.3.2.27]
* RNF5 (116762487): E3 ubiquitin-protein ligase RNF5 [K10666; EC 2.3.2.27]
* RAD23A (116751840): UV excision repair protein RAD23 [K10839]
* RAD23B (116755426): UV excision repair protein RAD23 [K10839]
* ERO1A (116748988): ERO1-like protein alpha [K10950; EC 1.8.4.-]
* SEC61A2 (116749763): protein transport protein SEC61 subunit alpha [K10956]
* 116759185: protein transport protein SEC61 subunit alpha [K10956]
* SEC61A1 (116762022): protein transport protein SEC61 subunit alpha [K10956]
* ERO1B (116742032): ERO1-like protein beta [K10976; EC 1.8.4.-]
* DERL1 (116742393): Derlin-1 [K11519]
* UGGT2 (116743041): UDP-glucose:glycoprotein glucosyltransferase [K11718; EC 2.4.1.-]
* UGGT1 (116756439): UDP-glucose:glycoprotein glucosyltransferase [K11718; EC 2.4.1.-]
* ATXN3 (116749518): ataxin-3 [K11863; EC 3.4.22.-]
* SEC62 (116752897): translocation protein SEC62 [K12275]
* RPN1 (116761967): dolichyl-diphosphooligosaccharide---protein glycosyltransferase subunit 1 (ribophorin I) [K12666]
* RPN2 (116740809): dolichyl-diphosphooligosaccharide---protein glycosyltransferase subunit 2 (ribophorin II) [K12667]
* DAD1 (116748594): dolichyl-diphosphooligosaccharide---protein glycosyltransferase subunit DAD1/OST2 [K12668]
* DDOST (116745101): dolichyl-diphosphooligosaccharide---protein glycosyltransferase subunit DDOST/WBP1 [K12670]
* SSR1 (116761521): translocon-associated protein subunit alpha [K13249]
* SSR2 (116744583): translocon-associated protein subunit beta [K13250]
* VCP (116755979): transitional endoplasmic reticulum ATPase isoform X1 [K13525]
* YOD1 (116740912): ubiquitin thioesterase OTU1 [K13719; EC 3.1.2.-]
* TXNDC5 (116762586): thioredoxin domain-containing protein 5 isoform X1 [K13984; EC 5.3.4.1]
* DERL3 (116738741): Derlin-2/3 [K13989]
* DERL2 (116745022): Derlin-2/3 [K13989]
* CKAP4 (116760855): cytoskeleton-associated protein 4 [K13999]
* RRBP1 (116739512): ribosome-binding protein 1 [K14000]
* SIL1 (116751548): nucleotide exchange factor SIL1 [K14001]
* PREB (116764166): prolactin regulatory element-binding protein [K14003]
* SEC13 (116761724): protein transport protein SEC13 [K14004]
* SEC31B (116741317): protein transport protein SEC31 [K14005]
* SEC31A (116754180): protein transport protein SEC31 [K14005]
* SEC23B (116739849): protein transport protein SEC23 [K14006]
* SEC23A (116748772): protein transport protein SEC23 [K14006]
* SEC24C (116742013): protein transport protein SEC24 [K14007]
* SEC24A (116751194): protein transport protein SEC24 [K14007]
* SEC24B (116754612): protein transport protein SEC24 [K14007]
* SEC24D (116754628): protein transport protein SEC24 [K14007]
* ERLEC1 (116763916): endoplasmic reticulum lectin 1 [K14008]
* BCAP31 (116747329): B-cell receptor-associated protein 31 [K14009]
* TRAM1 (116742369): translocating chain-associated membrane protein 1 [K14010]
* TRAM1L1 (116754347): translocating chain-associated membrane protein 1 [K14010]
* UBXN6 (116752117): UBX domain-containing protein 6 [K14011]
* NSFL1C (116740197): UBX domain-containing protein 1 [K14012]
* SVIP (116758804): small VCP/p97-interacting protein [K14014]
* 116762359: small VCP/p97-interacting protein [K14014]
* NPLOC4 (116745046): nuclear protein localization protein 4 [K14015]
* UFD1 (116764911): ubiquitin fusion degradation protein 1 [K14016]
* PLAA (116755458): phospholipase A-2-activating protein [K14018]
* PPP1R15A (116743571): protein phosphatase 1 regulatory subunit 15A [K14019]
* WFS1 (116754531): wolfamin [K14020]
* BAK1 (116762061): bcl-2 homologous antagonist/killer isoform X1 [K14021]
* SELENOS (116749335): selenoprotein S [K14025]
* SEL1L2 (116740260): SEL1 protein [K14026]
* SEL1L (116748895): SEL1 protein [K14026]
* HERPUD1 (116743627): homocysteine-responsive endoplasmic reticulum-resident ubiquitin-like domain member 1 protein [K14027]
* TUSC3 (116746856): dolichyl-diphosphooligosaccharide---protein glycosyltransferase subunit MAGT1/TUSC3 [K19478]
* MAGT1 (116747405): dolichyl-diphosphooligosaccharide---protein glycosyltransferase subunit MAGT1/TUSC3 [K19478]
* MAN1B1 (116755439): LOW QUALITY PROTEIN: endoplasmic reticulum mannosyl-oligosaccharide 1,2-alpha-mannosidase [K23741; EC 3.2.1.209]
* UBXN4 (116756493): UBX domain-containing protein 1/4 [K24348]
* UBXN1 (116758784): UBX domain-containing protein 1/4 [K24348]
* 116756769: UBX domain-containing protein 2A [K24349]
* UBXN2A (116764136): UBX domain-containing protein 2A [K24349]
* UBXN8 (116746673): UBX domain-containing protein 8 [K24351]
* 116752686: LOW QUALITY PROTEIN: oligosaccharyltransferase complex subunit OSTC-like [K26501]
* OSTC (116754737): oligosaccharyltransferase complex subunit OSTC [K26501]
* 116757026: oligosaccharyltransferase complex subunit OSTC-like [K26501]
* TMEM258 (116757882): transmembrane protein 258 [K26502]
* KRTCAP2 (116764769): dolichyl-diphosphooligosaccharide--protein glycosyltransferase subunit KCP2 [K28202]

The pathway described above: Protein processing in endoplasmic reticulum - Phocoena sinus (vaquita)
KEGG pathway psiu04141
Class: Genetic Information Processing > Folding, sorting and degradation

The endoplasmic reticulum (ER) is a subcellular organelle where proteins are folded with the help of lumenal chaperones. Newly synthesized peptides enter the ER via the sec61 pore and are glycosylated. Correctly folded proteins are packaged into transport vesicles that shuttle them to the Golgi complex. Misfolded proteins are retained within the ER lumen in complex with molecular chaperones. Proteins that are terminally misfolded bind to BiP and are directed toward degradation through the proteasome in a process called ER-associated degradation (ERAD). Accumulation of misfolded proteins in the ER causes ER stress and activates a signaling pathway called the unfolded protein response (UPR). In certain severe situations, however, the protective mechanisms activated by the UPR are not sufficient to restore normal ER function and cells die by apoptosis.
